Tyrosine, Tryptophan, and Phenylalanine Metabolism in Actinomyces nasicola DSM 19116
Subsystem of EMBL GEMs Actinomyces nasicola DSM 19116, a genome-scale metabolic model of Actinomyces nasicola DSM 19116. It holds 19 reactions and 18 genes.
The model file names no subsystems; reactions are grouped by the subsystem or pathway that their identifiers have in BiGG, VMH, KEGG or MetaCyc, so a group may be only a fragment of its pathway.

reaction | equation | compartment | EC | gene rule | PMID
3-deoxy-D-arabino-heptulosonate 7-phosphate synthetase | D-Erythrose 4-phosphate + H2O + Phosphoenolpyruvate → 2-Dehydro-3-deoxy-D-arabino-heptonate 7-phosphate + Phosphate | cytosol | 2.5.1.54 | WP_073717652.1 | -
3-dehydroquinate synthase | 2-Dehydro-3-deoxy-D-arabino-heptonate 7-phosphate → 3-Dehydroquinate + Phosphate | cytosol | 4.2.3.4 | WP_073716660.1 | -
3-dehydroquinate dehydratase, irreversible | 3-Dehydroquinate → 3-Dehydroshikimate + H2O | cytosol | 4.2.1.10 | WP_073716661.1 | -
Shikimate dehydrogenase | 3-Dehydroshikimate + H+ + NADPH ⇌ NADP+ + Shikimate | cytosol | 1.1.1.282 | WP_083603023.1 | -
Shikimate kinase | ATP + Shikimate → ADP + H+ + Shikimate 5-phosphate | cytosol | 2.7.1.71 | WP_073716265.1 | -
3-phosphoshikimate 1-carboxyvinyltransferase | Phosphoenolpyruvate + Shikimate 5-phosphate ⇌ 5-O-(1-Carboxyvinyl)-3-phosphoshikimate + Phosphate | cytosol | 2.5.1.19 | WP_083603021.1 | -
Chorismate synthase | 5-O-(1-Carboxyvinyl)-3-phosphoshikimate → Chorismate + Phosphate | cytosol | 4.2.3.5 | WP_073716266.1 | -
Anthranilate synthase | Chorismate + L-Glutamine → Anthranilate + L-Glutamate + H+ + Pyruvate | cytosol | 4.1.3.27 | WP_073715704.1 | -
Anthranilate phosphoribosyltransferase | Anthranilate + 5-Phospho-alpha-D-ribose 1-diphosphate → Diphosphate + N-(5-Phospho-D-ribosyl)anthranilate | cytosol | 2.4.2.18 | WP_073717508.1 | -
Phosphoribosylanthranilate isomerase (irreversible) | N-(5-Phospho-D-ribosyl)anthranilate → 1-(2-Carboxyphenylamino)-1-deoxy-D-ribulose 5-phosphate | cytosol | 5.3.1.24 | WP_073717330.1 | -
Indole-3-glycerol-phosphate synthase | 1-(2-Carboxyphenylamino)-1-deoxy-D-ribulose 5-phosphate + H+ → C'-(3-Indolyl)-glycerol 3-phosphate + CO2 + H2O | cytosol | 4.1.1.48 | WP_073715701.1 | -
Tryptophan synthase (indoleglycerol phosphate) | C'-(3-Indolyl)-glycerol 3-phosphate + L-Serine → Glyceraldehyde 3-phosphate + H2O + L-Tryptophan | cytosol | 4.2.1.20 | WP_073715699.1 and WP_073715700.1 | -
Tryptophan synthase (indoleglycerol phosphate) | C'-(3-Indolyl)-glycerol 3-phosphate → Glyceraldehyde 3-phosphate + Indole | cytosol | 4.2.1.20 | WP_073715699.1 and WP_073715700.1 | -
Tryptophan synthase (indole) | Indole + L-Serine → H2O + L-Tryptophan | cytosol | 4.2.1.20 | WP_073715699.1 and WP_073715700.1 | -
Phenylalanine transaminase | 2-Oxoglutarate + L-Phenylalanine ⇌ L-Glutamate + Phenylpyruvate | cytosol | 2.6.1.9 | WP_083602824.1 or WP_083603222.1 | -
Tyrosine transaminase | 2-Oxoglutarate + L-Tyrosine ⇌ 3-(4-Hydroxyphenyl)pyruvate + L-Glutamate | cytosol | 2.6.1.1, 2.6.1.5, 2.6.1.57 | WP_083602824.1 | -
Chorismate mutase | Chorismate → Prephenate | cytosol | 5.4.99.5 | WP_073715518.1 or WP_073716073.1 | -
Prephenate dehydrogenase | NAD+ + Prephenate → 3-(4-Hydroxyphenyl)pyruvate + CO2 + NADH | cytosol | 1.3.1.12 | WP_073716073.1 or WP_073717023.1 | -
Prephenate dehydratase | H+ + Prephenate → CO2 + H2O + Phenylpyruvate | cytosol | 4.2.1.91 | WP_073715518.1 | -

Genes: WP_073717508.1, WP_073715704.1, WP_073715518.1, WP_073716073.1, WP_073716266.1, WP_073717652.1, WP_073716660.1, WP_073716661.1, WP_073715701.1, WP_083602824.1, WP_083603222.1, WP_073717023.1, WP_073717330.1, WP_083603021.1, WP_083603023.1, WP_073716265.1, WP_073715699.1, WP_073715700.1